A KEGG organism pathway
Organism: Gordonia hongkongensis (Prokaryotes > Bacteria > Actinomycetota > Gordonia)
Projected from a reference pathway through KEGG orthologs, so not all of it need apply to this organism.

## Reactions
- 3-Hydroxy-3-(4-methylpent-3-en-1-yl)glutaryl-CoA => 7-Methyl-3-oxo-6-octenoyl-CoA. 3-Hydroxy-3-(4-methylpent-3-en-1-yl)glutaryl-CoA <=> 7-Methyl-3-oxo-6-octenoyl-CoA + Acetate (R08090, EC 4.1.3.4). Catalysed by hydroxymethylglutaryl-CoA lyase: MVF96_14245.
- 7-Methyl-3-oxo-6-octenoyl-CoA => 5-Methylhex-4-enoyl-CoA. 7-Methyl-3-oxo-6-octenoyl-CoA + CoA <=> 5-Methylhex-4-enoyl-CoA + Acetyl-CoA (R08091, EC 2.3.1.16). Catalysed by acetyl-CoA acyltransferase: MVF96_02380, MVF96_07370, MVF96_13465, MVF96_19390, MVF96_19495.
- (2E)-5-Methylhexa-2,4-dienoyl-CoA => 3-Hydroxy-5-methylhex-4-enoyl-CoA. (2E)-5-Methylhexa-2,4-dienoyl-CoA + H2O <=> 3-Hydroxy-5-methylhex-4-enoyl-CoA (R08093, EC 4.2.1.17). Catalysed by enoyl-CoA hydratase: MVF96_04190, MVF96_16280, MVF96_20400; 3-hydroxyacyl-CoA dehydrogenase / enoyl-CoA hydratase / 3-hydroxybutyryl-CoA epimerase: MVF96_22100.
- 3-Hydroxy-5-methylhex-4-enoyl-CoA => 5-Methyl-3-oxo-4-hexenoyl-CoA. 3-Hydroxy-5-methylhex-4-enoyl-CoA + NAD+ <=> 5-Methyl-3-oxo-4-hexenoyl-CoA + NADH + H+ (R08094, EC 1.1.1.35). Catalysed by 3-hydroxyacyl-CoA dehydrogenase / enoyl-CoA hydratase / 3-hydroxybutyryl-CoA epimerase: MVF96_22100.
- 5-Methyl-3-oxo-4-hexenoyl-CoA => 3-Methylcrotonyl-CoA. 5-Methyl-3-oxo-4-hexenoyl-CoA + CoA <=> 3-Methylcrotonyl-CoA + Acetyl-CoA (R08095, EC 2.3.1.16). Catalysed by acetyl-CoA acyltransferase: MVF96_02380, MVF96_07370, MVF96_13465, MVF96_19390, MVF96_19495.
- cis-2-Methyl-5-isopropylhexa-2,5-dienoyl-CoA => 3-Hydroxy-2,6-dimethyl-5-methylene-heptanoyl-CoA. cis-2-Methyl-5-isopropylhexa-2,5-dienoyl-CoA + H2O <=> 3-Hydroxy-2,6-dimethyl-5-methylene-heptanoyl-CoA (R06411, EC 4.2.1.17). Catalysed by enoyl-CoA hydratase: MVF96_04190, MVF96_16280, MVF96_20400; 3-hydroxyacyl-CoA dehydrogenase / enoyl-CoA hydratase / 3-hydroxybutyryl-CoA epimerase: MVF96_22100.
- trans-2-Methyl-5-isopropylhexa-2,5-dienoyl-CoA => 3-Hydroxy-2,6-dimethyl-5-methylene-heptanoyl-CoA. trans-2-Methyl-5-isopropylhexa-2,5-dienoyl-CoA + H2O <=> 3-Hydroxy-2,6-dimethyl-5-methylene-heptanoyl-CoA (R06412, EC 4.2.1.17). Catalysed by enoyl-CoA hydratase: MVF96_04190, MVF96_16280, MVF96_20400; 3-hydroxyacyl-CoA dehydrogenase / enoyl-CoA hydratase / 3-hydroxybutyryl-CoA epimerase: MVF96_22100.

This pathway is Pinene, camphor and geraniol degradation - Gordonia hongkongensis.
KEGG pathway ghn00907
Class: Metabolism > Metabolism of terpenoids and polyketides
